EMBL GEMs Pseudoxanthomonas spadix BD a59: Transport, extracellular
Organism: Pseudoxanthomonas spadix BD a59
35 reactions and 19 genes.
The model file names no subsystems; reactions are grouped by the subsystem or pathway that their identifiers have in BiGG, VMH, KEGG or MetaCyc, so a group may be only a fragment of its pathway.

reaction | equation | compartment | EC | gene rule | PMID
ABUTt2r: 4 aminobutyrate reversible transport in via proton symport | 4-Aminobutanoate [extracellular space] + H+ [extracellular space] <=> 4-Aminobutanoate [cytosol] + H+ [cytosol] | several | - | - | -
ACACt2: Acetoacetate transport via proton symport | Acetoacetate [extracellular space] + H+ [extracellular space] <=> Acetoacetate [cytosol] + H+ [cytosol] | several | - | WP_014159050.1 | -
ACALDt: Acetaldehyde reversible transport | Acetaldehyde [extracellular space] <=> Acetaldehyde [cytosol] | several | - | none (spontaneous) | -
AKGt2r: 2 oxoglutarate reversible transport via symport | 2-Oxoglutarate [extracellular space] + H+ [extracellular space] <=> 2-Oxoglutarate [cytosol] + H+ [cytosol] | several | - | WP_043290407.1 | -
ALAt2r: L alanine reversible transport via proton symport | L-Alanine [extracellular space] + H+ [extracellular space] <=> L-Alanine [cytosol] + H+ [cytosol] | several | - | WP_014159551.1 | -
ARGt2r: L arganine reversible transport via proton symport | L-Arginine [extracellular space] + H+ [extracellular space] => L-Arginine [cytosol] + H+ [cytosol] | several | - | WP_014159187.1 or (WP_014159187.1 and WP_014160782.1) | -
ARGt5r: ARGtiDF | L-Arginine [extracellular space] <=> L-Arginine [cytosol] | several | - | WP_014160782.1 | -
ASPt2_2: Aspartate transport via proton symport (2 H) | L-Aspartate [extracellular space] + 2 H+ [extracellular space] => L-Aspartate [cytosol] + 2 H+ [cytosol] | several | - | WP_083833572.1 | -
BUTt2r: Butyrate transport via proton symport, reversible | Butyrate (n-C4:0) [extracellular space] + H+ [extracellular space] <=> Butyrate (n-C4:0) [cytosol] + H+ [cytosol] | several | - | WP_014159050.1 | -
BZt: Benzoate transport (diffusion) | Benzoate [extracellular space] <=> Benzoate [cytosol] | several | - | none (spontaneous) | -
CO2t: CO2 transporter via diffusion | CO2 [extracellular space] <=> CO2 [cytosol] | several | - | none (spontaneous) | -
DADNt2: Deoxyadenosine transport in via proton symport | Deoxyadenosine [extracellular space] + H+ [extracellular space] => Deoxyadenosine [cytosol] + H+ [cytosol] | several | - | WP_014159864.1 | -
DCYTt2: Deoxycytidine transport in via proton symport | Deoxycytidine [extracellular space] + H+ [extracellular space] => Deoxycytidine [cytosol] + H+ [cytosol] | several | - | WP_014159864.1 | -
DURIt2: Deoxyuridine transport in via proton symport | Deoxyuridine [extracellular space] + H+ [extracellular space] => Deoxyuridine [cytosol] + H+ [cytosol] | several | - | WP_014159864.1 | -
FUMt2_2: Fumarate transport via proton symport (2 H) | Fumarate [extracellular space] + 2 H+ [extracellular space] => Fumarate [cytosol] + 2 H+ [cytosol] | several | - | WP_083833572.1 | -
GLCt2: D-glucose transport in via proton symport | D-Glucose [extracellular space] + H+ [extracellular space] => D-Glucose [cytosol] + H+ [cytosol] | several | - | WP_014159431.1 | -
GLYCLTt2r: Glycolate transport via proton symport, reversible | Glycolate [extracellular space] + H+ [extracellular space] <=> Glycolate [cytosol] + H+ [cytosol] | several | - | - | -
H2Ot: H2O transport via diffusion | H2O [extracellular space] <=> H2O [cytosol] | several | - | none (spontaneous) | -
H2St | Hydrogen sulfide [extracellular space] <=> Hydrogen sulfide [cytosol] | several | - | none (spontaneous) | -
LCTSt: Lactose transport via proton symport | H+ [extracellular space] + Lactose [extracellular space] <=> H+ [cytosol] + Lactose [cytosol] | several | - | - | -
L_LACt2r: L lactate reversible transport via proton symport | H+ [extracellular space] + L-Lactate [extracellular space] <=> H+ [cytosol] + L-Lactate [cytosol] | several | - | WP_014162134.1 | -
LYSt5r: LYStiDF | L-Lysine [extracellular space] <=> L-Lysine [cytosol] | several | - | WP_014160782.1 | -
MALt2_2: Malate transport via proton symport (2 H) | 2 H+ [extracellular space] + L-Malate [extracellular space] => 2 H+ [cytosol] + L-Malate [cytosol] | several | - | WP_083833572.1 | -
NAt3_1: Sodium proton antiporter  HNA is 11 | Sodium [cytosol] + H+ [extracellular space] => H+ [cytosol] + Sodium [extracellular space] | several | - | WP_014161833.1 or WP_014161931.1 or WP_014161933.1 or WP_014161934.1 or WP_014161936.1 or WP_014162118.1 or WP_043291457.1 | -
NH4t: Ammonia reversible transport | Ammonium [extracellular space] <=> Ammonium [cytosol] | several | - | WP_043290279.1 (can also be spontaneous) | -
O2t: O2 transport  diffusion | O2 [extracellular space] <=> O2 [cytosol] | several | - | none (spontaneous) | -
ORNt: Ornithine transport via diffusion | Ornithine [extracellular space] <=> Ornithine [cytosol] | several | - | WP_014160782.1 | -
PROt2r: L proline reversible transport via proton symport | H+ [extracellular space] + L-Proline [extracellular space] <=> H+ [cytosol] + L-Proline [cytosol] | several | - | WP_014162110.1 | -
PYDXNtr: Pyridoxine transport via diffusion | Pyridoxine [extracellular space] <=> Pyridoxine [cytosol] | several | - | - | -
PYRt2: Pyruvate transport in via proton symport | H+ [extracellular space] + Pyruvate [extracellular space] <=> H+ [cytosol] + Pyruvate [cytosol] | several | - | WP_014162134.1 | -
SO4t4_2: SO4t4 2 | 2 Sodium [extracellular space] + Sulfate [extracellular space] => 2 Sodium [cytosol] + Sulfate [cytosol] | several | - | WP_014161036.1 | -
SPMDt3: Spermidine transport out via proton antiport | Spermidine [cytosol] + H+ [extracellular space] => H+ [cytosol] + Spermidine [extracellular space] | several | - | - | -
SUCCt2_2: Succinate transport via proton symport (2 H) | 2 H+ [extracellular space] + Succinate [extracellular space] => 2 H+ [cytosol] + Succinate [cytosol] | several | - | WP_083833572.1 | -
SUCCt2r: Succinate transport via proton symport | H+ [extracellular space] + Succinate [extracellular space] <=> H+ [cytosol] + Succinate [cytosol] | several | - | - | -
URIt2: Uridine transport in via proton symport | H+ [extracellular space] + Uridine [extracellular space] => H+ [cytosol] + Uridine [cytosol] | several | - | WP_014159864.1 | -

Genes: WP_014159050.1, WP_043290407.1, WP_014159551.1, WP_014159187.1, WP_014160782.1, WP_083833572.1, WP_014159864.1, WP_014159431.1, WP_014162134.1, WP_014161833.1, WP_014161931.1, WP_014161933.1, WP_014161934.1, WP_014161936.1, WP_014162118.1, WP_043291457.1, WP_043290279.1, WP_014162110.1, WP_014161036.1